Valine, leucine and isoleucine biosynthesis - Isoptericola dokdonensis
KEGG pathway ido00290
Organism: Isoptericola dokdonensis (Prokaryotes > Bacteria > Actinomycetota > Isoptericola)
Projected from a reference pathway through KEGG orthologs, so not all of it need apply to this organism.
Class: Metabolism > Amino acid metabolism

Valine/isoleucine biosynthesis, pyruvate => valine / 2-oxobutanoate => isoleucine (module M00019, complete in this genome):
1) Pyruvate => (S)-2-Acetolactate. (S)-2-Acetolactate + CO2 <=> 2 Pyruvate (R00226, EC 2.2.1.6). Catalysed by acetolactate synthase I/II/III large subunit: ilvB1 (I598_0059); acetolactate synthase I/III small subunit: ilvH (I598_0060).
2) (S)-2-Acetolactate <=> 3-Hydroxy-3-methyl-2-oxobutanoic acid (R05071, EC 1.1.1.86). Catalysed by ketol-acid reductoisomerase: ilvC (I598_0061).
3) 3-Hydroxy-3-methyl-2-oxobutanoic acid <=> (R)-2,3-Dihydroxy-3-methylbutanoate. (R)-2,3-Dihydroxy-3-methylbutanoate + NADP+ <=> 3-Hydroxy-3-methyl-2-oxobutanoic acid + NADPH + H+ (R04440, EC 1.1.1.86). Catalysed by ketol-acid reductoisomerase: ilvC.
  Alternative to steps 2-3: (S)-2-Acetolactate => (R)-2,3-Dihydroxy-3-methylbutanoate. (R)-2,3-Dihydroxy-3-methylbutanoate + NADP+ <=> (S)-2-Acetolactate + NADPH + H+ (R04439, EC 1.1.1.86). Catalysed by ketol-acid reductoisomerase: ilvC.
4) (R)-2,3-Dihydroxy-3-methylbutanoate => 3-Methyl-2-oxobutanoic acid. (R)-2,3-Dihydroxy-3-methylbutanoate <=> 3-Methyl-2-oxobutanoic acid + H2O (R04441, EC 4.2.1.9). Catalysed by dihydroxy-acid dehydratase: ilvD_1 (I598_0051), ilvD_2 (I598_0053).
5) 3-Methyl-2-oxobutanoic acid => L-Valine. L-Valine + 2-Oxoglutarate <=> 3-Methyl-2-oxobutanoic acid + L-Glutamate (R01214, EC 2.6.1.42). Catalysed by branched-chain amino acid aminotransferase: ilvE (I598_0066), dat (I598_0480).
6) New starting compound: 2-Oxobutanoate => (S)-2-Aceto-2-hydroxybutanoate. Pyruvate + 2-Oxobutanoate <=> (S)-2-Aceto-2-hydroxybutanoate + CO2 (R08648, EC 2.2.1.6). Catalysed by acetolactate synthase I/II/III large subunit: ilvB1; acetolactate synthase I/III small subunit: ilvH.
7) (S)-2-Aceto-2-hydroxybutanoate <=> (R)-3-Hydroxy-3-methyl-2-oxopentanoate (R05069, EC 1.1.1.86). Catalysed by ketol-acid reductoisomerase: ilvC.
8) (R)-3-Hydroxy-3-methyl-2-oxopentanoate <=> (R)-2,3-Dihydroxy-3-methylpentanoate. (R)-2,3-Dihydroxy-3-methylpentanoate + NADP+ <=> (R)-3-Hydroxy-3-methyl-2-oxopentanoate + NADPH + H+ (R05068, EC 1.1.1.86). Catalysed by ketol-acid reductoisomerase: ilvC.
9) (R)-2,3-Dihydroxy-3-methylpentanoate => (S)-3-Methyl-2-oxopentanoic acid. (R)-2,3-Dihydroxy-3-methylpentanoate <=> (S)-3-Methyl-2-oxopentanoic acid + H2O (R05070, EC 4.2.1.9). Catalysed by dihydroxy-acid dehydratase: ilvD_1, ilvD_2.
10) (S)-3-Methyl-2-oxopentanoic acid => L-Isoleucine. L-Isoleucine + 2-Oxoglutarate <=> (S)-3-Methyl-2-oxopentanoic acid + L-Glutamate (R02199, EC 2.6.1.42). Catalysed by branched-chain amino acid aminotransferase: ilvE, dat.

Leucine biosynthesis, 2-oxoisovalerate => 2-oxoisocaproate (module M00432, complete in this genome):
1) 3-Methyl-2-oxobutanoic acid + Acetyl-CoA => alpha-Isopropylmalate. alpha-Isopropylmalate + CoA <=> Acetyl-CoA + 3-Methyl-2-oxobutanoic acid + H2O (R01213, EC 2.3.3.13). Catalysed by 2-isopropylmalate synthase: leuA_1 (I598_0069), leuA_2 (I598_0248).
2) alpha-Isopropylmalate <=> (2R,3S)-3-Isopropylmalate. alpha-Isopropylmalate <=> 2-Isopropylmaleate + H2O (R03968, EC 4.2.1.33). Catalysed by 3-isopropylmalate/(R)-2-methylmalate dehydratase large subunit: leuC (I598_0098); 3-isopropylmalate/(R)-2-methylmalate dehydratase small subunit: leuD (I598_0099). Then: (2R,3S)-3-Isopropylmalate <=> 2-Isopropylmaleate + H2O (R04001, EC 4.2.1.33). Catalysed by 3-isopropylmalate/(R)-2-methylmalate dehydratase large subunit: leuC; 3-isopropylmalate/(R)-2-methylmalate dehydratase small subunit: leuD.
3) (2R,3S)-3-Isopropylmalate => 4-Methyl-2-oxopentanoate. (2R,3S)-3-Isopropylmalate + NAD+ <=> (2S)-2-Isopropyl-3-oxosuccinate + NADH + H+ (R04426, EC 1.1.1.85). Catalysed by 3-isopropylmalate dehydrogenase: leuB (I598_0065). Then: 4-Methyl-2-oxopentanoate + CO2 <=> (2S)-2-Isopropyl-3-oxosuccinate (R01652). Non-enzymatic.

Isoleucine biosynthesis, pyruvate => 2-oxobutanoate (module M00535, partly present):
1) Pyruvate => (R)-2-Methylmalate. Reaction R07399. No gene is listed for this step.
2) (R)-2-Methylmalate => 2-Methylmaleate. (R)-2-Methylmalate <=> 2-Methylmaleate + H2O (R03896, EC 4.2.1.35). Catalysed by 3-isopropylmalate/(R)-2-methylmalate dehydratase large subunit: leuC; 3-isopropylmalate/(R)-2-methylmalate dehydratase small subunit: leuD.
3) 2-Methylmaleate => D-erythro-3-Methylmalate. 2-Methylmaleate + H2O <=> D-erythro-3-Methylmalate (R03898, EC 4.2.1.35). Catalysed by 3-isopropylmalate/(R)-2-methylmalate dehydratase large subunit: leuC; 3-isopropylmalate/(R)-2-methylmalate dehydratase small subunit: leuD.
4) D-erythro-3-Methylmalate => 2-Oxobutanoate. 2-Oxobutanoate + CO2 + NADH + H+ <=> D-erythro-3-Methylmalate + NAD+ (R00994, EC 1.1.1.85). Catalysed by 3-isopropylmalate dehydrogenase: leuB.

Further reactions:
  L-Threonine => 2-Oxobutanoate. L-Threonine <=> 2-Oxobutanoate + Ammonia (R00996, EC 4.3.1.19). Catalysed by threonine dehydratase: tdcB_1 (I598_0664), tdcB_2 (I598_3266).
  3-Methyl-2-oxobutanoic acid <=> L-Valine. L-Valine + Pyruvate <=> 3-Methyl-2-oxobutanoic acid + L-Alanine (R01215, EC 2.6.1.66). Catalysed by alanine-synthesizing transaminase: alaA (I598_2174).
  L-Leucine <=> 4-Methyl-2-oxopentanoate. L-Leucine + 2-Oxoglutarate <=> 4-Methyl-2-oxopentanoate + L-Glutamate (R01090, EC 2.6.1.42). Catalysed by branched-chain amino acid aminotransferase: ilvE, dat.

Modules complete in this genome:
  Valine/isoleucine biosynthesis, pyruvate => valine / 2-oxobutanoate => isoleucine (M00019)
  Isoleucine biosynthesis, threonine => 2-oxobutanoate => isoleucine (M00570)
  Leucine biosynthesis, 2-oxoisovalerate => 2-oxoisocaproate (M00432)
